Biosynthesis of various siderophores - Corynebacterium macginleyi
KEGG pathway cmf00975
Organism: Corynebacterium macginleyi (Prokaryotes > Bacteria > Actinomycetota > Corynebacterium)
The steps and any description are KEGG's general ones. This genome's genes are matched to them by orthology.
Class: Metabolism > Biosynthesis of other secondary metabolites

Reactions:
  Links L-2,4-Diaminobutanoate and 1,3-Diaminopropane. L-2,4-Diaminobutanoate <=> 1,3-Diaminopropane + CO2 (R07650, EC 4.1.1.86). Catalysed by L-2,4-diaminobutyrate decarboxylase: GWO64_002260.
  Cadaverine + FADH2 + Oxygen <=> N-Hydroxycadaverine + FAD + H2O (R13598, EC 1.14.13.-). Catalysed by putrescine/cadaverine/1,3-diaminopropane N-hydroxylase: GWO64_002255.
